Organism: Homo sapiens

Components:
C1QTNF9B (Complement C1q and tumor necrosis factor-related protein 9B, UniProt B2RNN3)
PLOD2 (Procollagen-lysine,2-oxoglutarate 5-dioxygenase 2, UniProt O00469)
PLOD3 (Multifunctional procollagen lysine hydroxylase and glycosyltransferase LH3, UniProt O60568)
COL5A2 (Collagen alpha-2(V) chain, UniProt P05997)
COL4A2 (Collagen alpha-2(IV) chain, UniProt P08572)
C1QTNF9 (Complement C1q and tumor necrosis factor-related protein 9A, UniProt P0C862)
COL5A1 (Collagen alpha-1(V) chain, UniProt P20908)
COL18A1 (Collagen alpha-1(XVIII) chain, UniProt P39060)
COL9A3 (Collagen alpha-3(IX) chain, UniProt Q14050)
COL9A2 (Collagen alpha-2(IX) chain, UniProt Q14055)
COL13A1 (Collagen alpha-1(XIII) chain, UniProt Q5TAT6)
COLGALT2 (Procollagen galactosyltransferase 2, UniProt Q8IYK4)
COLGALT1 (Procollagen galactosyltransferase 1, UniProt Q8NBJ5)
RITA1 (RBPJ-interacting and tubulin-associated protein 1, UniProt Q96K30)
COL21A1 (Collagen alpha-1(XXI) chain, UniProt Q96P44)
COLEC11 (Collectin-11, UniProt Q9BWP8)
C1QTNF3 (Complement C1q tumor necrosis factor-related protein 3, UniProt Q9BXJ4)

hu.MAP: huMAP3_08295.1
Evidence: machine learning method evidence used in automatic assertion (ECO:0008004)

Complex: Predicted complex C1QTNF3-C1QTNF9-C1QTNF9B-COL13A1 and others
Complex Portal accession: CPX-15735